A KEGG organism pathway
Organism: Myotis yumanensis (Yuma myotis) (Eukaryotes > Animals > Mammals > Chiroptera)
Genes are placed on KEGG's reference pathway by orthology. The organism may not use every step.

[Interactions and regulation (reference wiring, genes placed by orthology)]
- CRB2 binds CRB2.
- CDH1 binds CDH1.
- PARD3 binds PARD6A/PARD6B/PARD6G.
- PARD6A/PARD6B/PARD6G binds PRKCZ/PRKCI.
- PATJ binds PALS1.
- LIMD1/WTIP/AJUBA inhibits SAV1 and LATS2/LATS1.
- LATS2/LATS1 inhibits YAP1/WWTR1 by phosphorylation.
- The complex of LLGL1/LLGL2 + SCRIB + DLG1 group (DLG1, DLG2, DLG4, DLG5) indirectly inhibits YAP1/WWTR1.
- FBXW11/BTRC inhibits YAP1/WWTR1.
- CSNK1D/CSNK1E inhibits YAP1/WWTR1.
- The complex of YAP1/WWTR1 + TP73 induces expression of BBC3.
- The complex of YAP1/WWTR1 + TEAD2 group (TEAD2, TEAD4, TEAD3, TEAD1) induces expression of CCN2 and GLI2.
- TGFB1/TGFB2/TGFB3 activates TGFBR1/TGFBR2.
- TGFBR1/TGFBR2 activates SMAD2 by phosphorylation.
- SMAD2 activates BMPR1A/BMPR1B/BMPR2 and SMAD1 by phosphorylation.
- SMAD2 binds SMAD4.
- BMPR1A/BMPR1B/BMPR2 activates SMAD1 by phosphorylation.
- SMAD1 binds SMAD4.
- YAP1 inhibits TGFBR1/TGFBR2 and SMAD2.
- PPP2CB group (PPP2CB, PPP2CA, PPP2R1A, PPP2R1B, PPP2R2C, PPP2R2B, PPP2R2A, PPP2R2D) activates YAP1/WWTR1 by dephosphorylation.
- The complex of PPP1CC group (PPP1CC, PPP1CA, PPP1CB, 138998827 [PPP1C]) + TP53BP2 activates YAP1/WWTR1 by dephosphorylation.
- YAP1/WWTR1 induces expression of AREG, AFP/139006911 [AFP], ITGB2 and FGF1.
- The complex of SMAD4 + YAP1/WWTR1 + SMAD2 induces expression of SERPINE1 and CCN2.
- BMP2 group (BMP2, BMP4, BMP5, BMP6, BMP7, BMP8B, GDF5, GDF6, GDF7, AMH, 139003210 [BMP8]) activates BMPR1A/BMPR1B/BMPR2.
- WNT1 group (WNT1, WNT2B, WNT2, WNT3, WNT3A, WNT4, WNT5A, WNT5B, WNT6, WNT7A, WNT7B, WNT8A, WNT8B, WNT9B, WNT9A, WNT10B, WNT10A, WNT11, WNT16) activates FZD7 group (FZD7, FZD1, FZD2, FZD3, FZD4, FZD5, FZD8, FZD6, FZD10, FZD9).
- FZD7 group activates DVL2/DVL1/DVL3.
- The complex of CSNK1D/CSNK1E + DVL2/DVL1/DVL3 inhibits GSK3B.
- GSK3B inhibits the complex of CTNNB1 + APC/APC2 + AXIN1/AXIN2 by phosphorylation.
- The complex of WWTR1 + YWHAZ group (YWHAZ, YWHAB, YWHAQ, YWHAE, YWHAH, YWHAG) inhibits CSNK1D/CSNK1E.
- CTNNB1 activates TCF7/TCF7L2/LEF1.
- The complex of SMAD1 + SMAD4 + YAP1 induces expression of ID1 and ID2.
- The complex of TCF7/TCF7L2/LEF1 + TEAD2 group + YAP1 induces expression of AXIN1/AXIN2, NKD1/NKD2, MYC, CCND1/CCND2/CCND3, SOX2, SNAI2 and BIRC2/139017453 [BIRC2_3].
- CTNNA1/CTNNA2/CTNNA3 activates YWHAZ group.
- YWHAZ group binds YAP1/WWTR1.

[Genes]
- WNT2B (138996283): (RefSeq) protein Wnt-2b isoform X1 [K00182]
- WNT2 (139016130): (RefSeq) protein Wnt-2 [K00182]
- WNT3 (138993701): (RefSeq) proto-oncogene Wnt-3 [K00312]
- WNT3A (139011263): (RefSeq) protein Wnt-3a [K00312]
- WNT4 (139002969): (RefSeq) protein Wnt-4 isoform X1 [K00408]
- WNT5A (138992222): (RefSeq) protein Wnt-5a isoform X1 [K00444]
- WNT5B (139005244): (RefSeq) protein Wnt-5b [K00444]
- WNT6 (139015021): (RefSeq) protein Wnt-6 [K00445]
- WNT7A (139002517): (RefSeq) protein Wnt-7a [K00572]
- WNT7B (139007659): (RefSeq) protein Wnt-7b isoform X1 [K00572]
- WNT8A (139011657): (RefSeq) protein Wnt-8a [K00714]
- WNT8B (139021812): (RefSeq) protein Wnt-8b [K00714]
- WNT9B (138995009): (RefSeq) protein Wnt-9b [K01064]
- WNT9A (139011262): (RefSeq) protein Wnt-9a [K01064]
- WNT10B (139005557): (RefSeq) protein Wnt-10b [K01357]
- WNT10A (139015551): (RefSeq) protein Wnt-10a [K01357]
- WNT11 (139018213): (RefSeq) protein Wnt-11 [K01384]
- WNT16 (139016796): (RefSeq) protein Wnt-16 [K01558]
- APC (139008809): adenomatosis polyposis coli protein [K02085]
- APC2 (139010779): adenomatosis polyposis coli protein [K02085]
- CTNNB1 (138992675): catenin beta 1 [K02105]
- AXIN1 (139009240): axin 1 [K02157]
- FZD2 (138995157): frizzled 2 [K02235]
- FZD3 (139010714): frizzled 3 [K02329]
- DVL2 (138994894): segment polarity protein dishevelled [K02353]
- DVL1 (139002755): segment polarity protein dishevelled [K02353]
- DVL3 (139004052): segment polarity protein dishevelled [K02353]
- FZD4 (139017416): frizzled 4 [K02354]
- FZD5 (139014967): frizzled 5/8 [K02375]
- FZD8 (139020098): frizzled 5/8 [K02375]
- FZD6 (138992880): frizzled 6 [K02376]
- FZD7 (139014927): frizzled 1/7 [K02432]
- FZD1 (139016333): frizzled 1/7 [K02432]
- TCF7 (139010487): transcription factor 7 [K02620]
- FZD10 (138997762): frizzled 9/10 [K02842]
- FZD9 (139008217): frizzled 9/10 [K02842]
- GSK3B (139003875): glycogen synthase kinase 3 beta [K03083; EC 2.7.11.26]
- WNT1 (139005556): (RefSeq) proto-oncogene Wnt-1 [K03209]
- NKD1 (138996651): naked cuticle [K03213]
- NKD2 (139008589): naked cuticle [K03213]
- FBXW11 (139010226): F-box and WD-40 domain protein 1/11 [K03362]
- BTRC (139021798): F-box and WD-40 domain protein 1/11 [K03362]
- PPP2R1A (138999660): serine/threonine-protein phosphatase 2A regulatory subunit A [K03456]
- PPP2R1B (139017526): serine/threonine-protein phosphatase 2A regulatory subunit A [K03456]
- SERPINE1 (139008925): (RefSeq) plasminogen activator inhibitor 1 [K03982]
- PARD3 (139019913): partitioning defective protein 3 [K04237]
- PPP2R2C (138997778): serine/threonine-protein phosphatase 2A regulatory subunit B [K04354]
- PPP2R2B (139010353): serine/threonine-protein phosphatase 2A regulatory subunit B [K04354]
- PPP2R2A (139011222): serine/threonine-protein phosphatase 2A regulatory subunit B [K04354]
- PPP2R2D (139021665): serine/threonine-protein phosphatase 2A regulatory subunit B [K04354]
- MYC (138993188): Myc proto-oncogene protein [K04377]
- PPP2CB (139005971): (RefSeq) serine\/threonine-protein phosphatase 2A catalytic subunit beta isoform [K04382; EC 3.1.3.16]
- PPP2CA (139010486): (RefSeq) serine\/threonine-protein phosphatase 2A catalytic subunit alpha isoform [K04382; EC 3.1.3.16]
- AXIN2 (138994078): axin 2 [K04385]
- TGFBR2 (138992798): TGF-beta receptor type-2 [K04388; EC 2.7.11.30]
- TCF7L2 (139021727): transcription factor 7-like 2 [K04491]
- LEF1 (139022398): lymphoid enhancer-binding factor 1 [K04492]
- SMAD2 (139014196): mothers against decapentaplegic homolog 2 [K04500]
- SMAD4 (139014213): mothers against decapentaplegic homolog 4 [K04501]
- CCND1 (139018840): G1/S-specific cyclin-D1 [K04503]
- BMP4 (139013329): (RefSeq) bone morphogenetic protein 4 isoform X1 [K04662]
- BMP5 (139012416): bone morphogenetic protein 5 [K04663]
- GDF5 (139014553): growth differentiation factor 5 [K04664]
- AMH (139009760): anti-mullerian hormone [K04665]
- BMPR2 (139014931): bone morphogenetic protein receptor type-2 [K04671; EC 2.7.11.30]
- BMPR1A (139022119): bone morphogenetic protein receptor type-1A [K04673; EC 2.7.11.30]
- TGFBR1 (139020972): TGF-beta receptor type-1 [K04674; EC 2.7.11.30]
- SMAD1 (139010601): mothers against decapentaplegic homolog 1 [K04676]
- ID1 (139014526): DNA-binding protein inhibitor ID1 [K04680]
- CDH1 (138997071): (RefSeq) cadherin-1 [K05689]
- CTNNA1 (139010440): catenin alpha [K05691]
- CTNNA2 (139020042): catenin alpha [K05691]
- CTNNA3 (139021954): catenin alpha [K05691]
- ACTG1 (138995123): actin beta/gamma 1 [K05692]
- ACTB (139010167): actin beta/gamma 1 [K05692]
- SNAI2 (138992879): snail 2 [K05706]
- PRKCI (139004105): atypical protein kinase C iota type [K06069; EC 2.7.11.13]
- PALS1 (139012280): MAGUK p55 subfamily member 5 [K06091]
- PATJ (139003420): InaD-like protein [K06092]
- PARD6A (138997377): partitioning defective protein 6 [K06093]
- PARD6B (139013622): partitioning defective protein 6 [K06093]
- PARD6G (139013970): partitioning defective protein 6 [K06093]
- LLGL1 (138994461): (RefSeq) lethal(2) giant larvae protein homolog 1 [K06094]
- LLGL2 (138994569): (RefSeq) LLGL scribble cell polarity complex component 2 isoform X1 [K06094]
- PPP1CC (138997569): serine/threonine-protein phosphatase PP1 catalytic subunit [K06269; EC 3.1.3.16]
- 138998827: serine/threonine-protein phosphatase PP1 catalytic subunit [K06269; EC 3.1.3.16]
- PPP1CA (139018810): serine/threonine-protein phosphatase PP1 catalytic subunit [K06269; EC 3.1.3.16]
- PPP1CB (139019788): serine/threonine-protein phosphatase PP1 catalytic subunit [K06269; EC 3.1.3.16]
- ITGB2 (139004214): (RefSeq) integrin beta-2 [K06464]
- YWHAE (138994685): 14-3-3 protein epsilon [K06630]
- MOB1B (138994958): MOB kinase activator 1 [K06685]
- MOB1A (139020013): MOB kinase activator 1 [K06685]
- CCN2 (139012171): (RefSeq) CCN family member 2 [K06827]
- LATS2 (139006734): serine/threonine-protein kinase LATS1/2 [K08791; EC 2.7.11.1]
- LATS1 (139012093): serine/threonine-protein kinase LATS1/2 [K08791; EC 2.7.11.1]
- CSNK1D (138994610): casein kinase 1, delta [K08959; EC 2.7.11.1]
- CSNK1E (139007558): casein kinase 1, epsilon [K08960; EC 2.7.11.1]
- TEAD2 (138999785): transcriptional enhancer factor [K09448]
- TEAD4 (139006823): transcriptional enhancer factor [K09448]
- TEAD3 (139012942): transcriptional enhancer factor [K09448]
- TEAD1 (139017200): transcriptional enhancer factor [K09448]
- AREG (139006863): (RefSeq) amphiregulin [K09782]
- RASSF1 (138992486): Ras association domain-containing protein 1 [K09850]
- RASSF6 (138994864): Ras association domain-containing protein 6 [K09854]
- BBC3 (138999416): Bcl-2-binding component 3 [K10132]
- TP73 (139002803): tumor protein p73 [K10148]
- CCND2 (139006830): G1/S-specific cyclin-D2 [K10151]
- CCND3 (139012523): G1/S-specific cyclin-D3 [K10152]
- DLG4 (138994891): (RefSeq) disks large homolog 4 isoform X1 [K11828]
- DLG2 (139017397): discs large protein 2 [K12075]
- DLG1 (139003965): disks large protein 1 [K12076]
- TGFB1 (138997390): (RefSeq) transforming growth factor beta-1 proprotein [K13375]
- TGFB2 (138999262): (RefSeq) transforming growth factor beta-2 proprotein [K13376]
- TGFB3 (139011035): transforming growth factor beta-3 [K13377]
- BMPR1B (138993311): bone morphogenetic protein receptor type-1B [K13578; EC 2.7.11.30]
- BIRC2 (139017452): baculoviral IAP repeat-containing protein 2/3 [K16060]
- 139017453: baculoviral IAP repeat-containing protein 2/3 [K16060]
- 139006911: alpha-fetoprotein [K16144]
- AFP (139006942): alpha-fetoprotein [K16144]
- SCRIB (138993325): protein scribble [K16175]
- YWHAZ (138993517): 14-3-3 protein beta/theta/zeta [K16197]
- YWHAB (139014122): 14-3-3 protein beta/theta/zeta [K16197]
- YWHAQ (139019681): 14-3-3 protein beta/theta/zeta [K16197]
- YWHAH (138998167): 14-3-3 protein gamma/eta [K16198]
- YWHAG (139008943): 14-3-3 protein gamma/eta [K16198]
- BMP6 (139003641): bone morphogenetic protein 6 [K16620]
- BMP7 (139013603): (RefSeq) bone morphogenetic protein 7 [K16621]
- 139003210: bone morphogenetic protein 8 [K16622]
- BMP8B (139003218): bone morphogenetic protein 8 [K16622]
- CRB2 (139020790): protein crumbs [K16681]
- LIMD1 (138992744): LIM domain-containing protein [K16682]
- WTIP (138996723): LIM domain-containing protein [K16682]
- AJUBA (139017790): LIM domain-containing protein [K16682]
- NF2 (138998168): merlin [K16684]
- WWC1 (139010249): protein KIBRA [K16685]
- SAV1 (139013735): scaffold protein salvador [K16686]
- YAP1 (139017457): transcriptional coactivator YAP1 [K16687]
- SOX2 (139002244): transcription factor SOX2 (SOX group B) [K16796]
- GLI2 (139015750): zinc finger protein GLI2 [K16798]
- WWTR1 (139003740): WW domain-containing transcription regulator protein 1 [K16820]
- FRMD1 (139012974): FERM domain-containing protein 1 [K16821]
- FRMD6 (139013606): FERM domain-containing protein 6 [K16822]
- TP53BP2 (138999148): apoptosis-stimulating of p53 protein 2 [K16823]
- ID2 (139019673): DNA-binding protein inhibitor ID2 [K17693]
- FGF1 (139010367): (RefSeq) fibroblast growth factor 1 [K18496]
- PRKCZ (139002769): atypical protein kinase C zeta type [K18952; EC 2.7.11.13]
- GDF6 (138993265): growth differentiation factor 6 [K20012]
- GDF7 (139019363): growth differentiation factor 7 [K20013]
- BMP2 (139013703): (RefSeq) bone morphogenetic protein 2 [K21283]
- DLG5 (139022045): discs large protein 5 [K24050]

This pathway is Hippo signaling pathway - Myotis yumanensis (Yuma myotis).
KEGG pathway myum04390
Class: Environmental Information Processing > Signal transduction
